Organism: Novacetimonas cocois. Proteins placed by automatic annotation (unreviewed entries).

Member: fructose-bisphosphate aldolase (EC 4.1.2.13). Genes: NJLHNGOC_11785 (A0A365YTG5)
  beta-D-fructose 1,6-bisphosphate = D-glyceraldehyde 3-phosphate + dihydroxyacetone phosphate [RHEA:14729]

Pathway: Calvin cycle (carbohydrate biosynthesis) in Novacetimonas cocois.
